5-phospho-alpha-D-ribose 1-diphosphate biosynthesis in Thermaerobacter marianensis DSM 12885

Class: Metabolic intermediate biosynthesis. Proteins placed by automatic annotation (unreviewed entries).

Sub-pathway: 5-phospho-alpha-D-ribose 1-diphosphate from D-ribose 5-phosphate (route I)
Step 1 of 1: ribose-phosphate diphosphokinase (EC 2.7.6.1). Genes: prs (Tmar_0097, E6SL20)
  D-ribose 5-phosphate + ATP = 5-phospho-alpha-D-ribose 1-diphosphate + AMP + H(+) [RHEA:15609]
